EMBL GEMs Streptomyces griseochromogenes ATCC 14511: TCA cycle
Organism: Streptomyces griseochromogenes ATCC 14511
4 reactions and 5 genes.
The model file names no subsystems; reactions are grouped by the subsystem or pathway that their identifiers have in BiGG, VMH, KEGG or MetaCyc, so a group may be only a fragment of its pathway.

- 2-Oxoglutarate + CoA + H+ + Oxidized ferredoxin → CO2 + Succinyl-CoA + Reduced ferredoxin in the cytosol. 2-oxoglutarate synthase (rev) (EC 1.2.7.3), no gene assigned.
- ATP + Bicarbonate + Pyruvate → ADP + H+ + Oxaloacetate + Phosphate in the cytosol. Pyruvate carboxylase (EC 6.4.1.1), encoded by WP_067301756.1 or WP_067305505.1 or WP_067317118.1.
- NAD+ + Dihydrolipoamide → H+ + NADH + Lipoamide in the cytosol. Pyruvate dehydrogenase (dihydrolipoamide dehydrogenase) reversible (EC 1.8.1.4), encoded by WP_067300028.1 and WP_067305437.1.
- 2-Oxoglutarate + H+ + Lipoamide ⇌ CO2 + S Succinyldihydrolipoamide in the cytosol. Oxoglutarate dehydrogenase (lipoamide) (EC 1.2.4.2), no gene assigned.